A KEGG organism pathway
Organism: Paramagnetospirillum magneticum (Prokaryotes > Bacteria > Alphaproteobacteria > Paramagnetospirillum)
The steps and any description are KEGG's general ones. This genome's genes are matched to them by orthology.

Genes:
- amb3111: Preprotein translocase subunit SecY [K03076]
- amb3147: Preprotein translocase subunit SecE [K03073]
- amb1820: Preprotein translocase subunit SecG [K03075]
- amb2514: Preprotein translocase subunit SecD [K03072]
- amb2513: Preprotein translocase subunit SecF [K03074]
- amb2515: Preprotein translocase subunit YajC [K03210]
- amb4356: Preprotein translocase subunit YidC [K03217]
- amb3900: Preprotein translocase subunit SecA [K03070; EC 7.4.2.8]
- amb4544: Preprotein translocase subunit SecB [K03071]
- amb4062: Signal recognition particle GTPase [K03106; EC 3.6.5.4]
- amb0213: Signal recognition particle GTPase [K03110]
- amb1833: Oxyanion-translocating ATPase [K01551; EC 7.3.2.7, 7.3.-.-]
- amb2523: Sec-independent protein secretion pathway components [K03117]
- amb2522: Sec-independent protein secretion pathway component TatC [K03118]
- amb2257: Signal peptidase I [K03100; EC 3.4.21.89]
- amb0835: Lipoprotein signal peptidase [K03101; EC 3.4.23.36]

This pathway is Protein export - Paramagnetospirillum magneticum.
KEGG pathway mag03060
Class: Genetic Information Processing > Folding, sorting and degradation

The protein export is the active transport of proteins from the cytoplasm to the exterior of the cell, or to the periplasmic compartment in Gram-negative bacteria. The sec dependent pathway is the general protein export system that transports newly synthesized proteins into or across the cell membrane. The translocation channel is formed from a conserved trimeric membrane protein complex, called the Sec61/SecY complex. The twin-arginine translocation (Tat) pathway is another protein transport system that transports folded proteins in bacteria, archaea, and chloroplasts. Many Tat systems comprise three functionally different membrane proteins, TatA, TatB, and TatC, but TatA and TatE seem to have overlapping functions, with TatA having by far the more important role.
